plastoquinol-9 biosynthesis I

Organism: Spirodela polyrhiza
Source: SpirodelaCyc enzyme list, placed on PMN pathways by enzyme name (computationally predicted pathway/genome database)

Identifier: PWY-1581
Synonyms: plastoquinone biosynthesis I; plastoquinone-9 biosynthesis I; plastoquinol biosynthesis I
Pathway class: Plastoquinol Biosynthesis
Part of: superpathway of plastoquinol biosynthesis
Evidence in the reference record: computational, experimental
References: PMID 11959123, 20400515

Summary (from the reference record of this pathway):
Plastoquinone, like ubiquinone, is a benzoquinone electron carrier. Plastoquinone is a member of the photosynthetic electron transport chain and is also a cofactor involved in the desaturation of phytoene in the synthesis of carotenoid, a photosynthetic pigment. It is found in higher plants, cyanobacteria and red, brown and green algae. Plastoquinone was isolated originally in in 1946 from alfalfa, but was not identified at the time. It was rediscovered in 1959 and its structure described in the same year (see [PMID 7022156]). The pathway for the biosynthesis of plastoquinone in plants starts with 3-(4-hydroxyphenyl)pyruvate, which is converted to homogentisate. homogentisate is a branching point in the formation of plastoquinones and tocopherols. The committed step in plastoquinone biosynthesis is condensation of homogentisate and all-trans-nonaprenyl diphosphate, which is catalyzed by homogentisate solanyltransferase. A different enzyme (homogentisate phytyltransferase) catalyzes the condensation of homogentisate with phytyl diphosphate, the committed step for biosynthesis of tocopherols (see vitamin E biosynthesis (tocopherols)). There is some indication that the pathway for plastoquinone biosynthesis in cyanobacteria may be different than that of plants. Inactivation of the cyanobacterial MONOMER-13901, which catalyzes the conversion of 3-(4-hydroxyphenyl)pyruvate to homogentisate, while abolishing tocopherol biosynthesis, had no effect on the synthesis of plastoquinone [PMID 12123828]. This finding suggests that plastoquinone may be synthesized in cyanobacteria by a different pathway. However, such an alternative pathway has not been described.

Reactions in order:
1. 3-(4-hydroxyphenyl)pyruvate + dioxygen => CO2 + homogentisate (EC 1.13.11.27; 4-HYDROXYPHENYLPYRUVATE-DIOXYGENASE-RXN)
   enzyme: 4-hydroxyphenylpyruvate dioxygenase, encoded by SPIPO13G0051500
2. all-trans-nonaprenyl diphosphate + homogentisate + H+ => 2-methyl-6-all-trans-nonaprenyl-1,4-benzoquinol + CO2 + diphosphate (EC 2.5.1.117; RXN-2761)
   enzyme: homogentisate solanyltransferase, encoded by SPIPO2G0063700, SPIPO6G0007600
3. S-adenosyl-L-methionine + 2-methyl-6-all-trans-nonaprenyl-1,4-benzoquinol => plastoquinol-9 + S-adenosyl-L-homocysteine + H+ (EC 2.1.1.295; RXN-2762)
   enzyme: 2-methyl-6-solanyl-1,4-benzoquinone methyltransferase, encoded by SPIPO24G0023300, SPIPO2G0019300

Genes (5): SPIPO13G0051500, SPIPO2G0063700, SPIPO6G0007600, SPIPO24G0023300, SPIPO2G0019300
